Protein biosynthesis > organelle machinery > plastidial ribosome > small ribosomal subunit proteome > component psPSRP2
Triticum aestivum, MapMan bin assignment (PLAZA 5.0)

Identifier: 17.7.2.2.22
Parent bin: Protein biosynthesis > organelle machinery > plastidial ribosome > small ribosomal subunit proteome

Genes assigned to this bin (3):
- LOC123103412 (30S ribosomal protein 2, chloroplastic)
- LOC123111608 (30S ribosomal protein 2, chloroplastic)
- LOC123120979 (30S ribosomal protein 2, chloroplastic)
